Pathway: Starch and sucrose metabolism - Frederiksenia canicola
KEGG pathway fcl00500
Organism: Frederiksenia canicola (Prokaryotes > Bacteria > other Gammaproteobacteria > Frederiksenia)
Projected from a reference pathway through KEGG orthologs, so not all of it need apply to this organism.
Class: Metabolism > Carbohydrate metabolism

Glycogen biosynthesis, glucose-1P => glycogen/starch (module M00854, complete in this genome)
Step 1: D-Glucose 1-phosphate => UDP-glucose. UTP + D-Glucose 1-phosphate <=> Diphosphate + UDP-glucose (R00289, EC 2.7.7.9). Catalysed by UTP--glucose-1-phosphate uridylyltransferase: A4G17_07575.
Step 2: UDP-glucose => Amylose. Reaction R00292. No gene is listed for this step.
Step 3: From the substrate of step 1: D-Glucose 1-phosphate => ADP-glucose. ATP + D-Glucose 1-phosphate <=> Diphosphate + ADP-glucose (R00948, EC 2.7.7.27). Catalysed by glucose-1-phosphate adenylyltransferase: A4G17_08455.
Step 4: ADP-glucose => Amylose. ADP-glucose + Amylose <=> ADP + Amylose (R02421, EC 2.4.1.21). Catalysed by starch synthase: A4G17_08460.
Step 5: Amylose <=> Starch (R02110, EC 2.4.1.18). Catalysed by 1,4-alpha-glucan branching enzyme: A4G17_08445.

Further reactions
  Starch => D-Glucose 1-phosphate. Starch + Orthophosphate <=> Amylose + D-Glucose 1-phosphate (R02111, EC 2.4.1.1). Catalysed by glycogen phosphorylase: A4G17_04925, A4G17_08825; 4-alpha-glucanotransferase: A4G17_03700; glycogen debranching enzyme: A4G17_08450.
  D-Glucose 6-phosphate <=> D-Fructose 6-phosphate (R00771, EC 5.3.1.9). Catalysed by glucose-6-phosphate isomerase: A4G17_05050.
  alpha,alpha'-Trehalose 6-phosphate => D-Glucose + D-Glucose 6-phosphate. H2O + alpha,alpha'-Trehalose 6-phosphate <=> D-Glucose + D-Glucose 6-phosphate (R00837, EC 3.2.1.93). Catalysed by trehalose-6-phosphate hydrolase: A4G17_07045.
  alpha,alpha-Trehalose => alpha,alpha'-Trehalose 6-phosphate. alpha,alpha-Trehalose + Protein N(pi)-phospho-L-histidine <=> alpha,alpha'-Trehalose 6-phosphate + Protein histidine (R02780, EC 2.7.1.201). Catalysed by sugar PTS system EIIA component: A4G17_00665; trehalose PTS system EIIBC or EIIBCA component: A4G17_07040.
  Maltose => Maltose 6'-phosphate. Protein N(pi)-phospho-L-histidine + Maltose <=> Protein histidine + Maltose 6'-phosphate (R04111, EC 2.7.1.208). Catalysed by sugar PTS system EIIA component: A4G17_00665.
  Maltose => D-Glucose + Amylose. Amylose + n D-Glucose <=> n Maltose (R05196, EC 2.4.1.25). Catalysed by 4-alpha-glucanotransferase: A4G17_03700.
  Sucrose => D-Glucose + D-Fructose. Sucrose + H2O <=> D-Fructose + D-Glucose (R00801, EC 3.2.1.26). Catalysed by beta-fructofuranosidase: A4G17_01065.
  D-Fructose => D-Fructose 6-phosphate. ATP + D-Fructose <=> ADP + D-Fructose 6-phosphate (R00760, EC 2.7.1.4). Catalysed by fructokinase: A4G17_01070.
  Sucrose => Sucrose 6-phosphate. Sucrose + Protein N(pi)-phospho-L-histidine <=> Sucrose 6-phosphate + Protein histidine (R00811, EC 2.7.1.211). Catalysed by sucrose PTS system EIIBCA or EIIBC component: A4G17_04390.
  Sucrose 6-phosphate => D-Fructose + D-Glucose 6-phosphate. Sucrose 6-phosphate + H2O <=> D-Fructose + D-Glucose 6-phosphate (R03921, EC 3.2.1.26). Catalysed by beta-fructofuranosidase: A4G17_01065.

Modules complete in this genome
  Glycogen biosynthesis, glucose-1P => glycogen/starch (M00854)
